A KEGG organism pathway
Organism: Chitinimonas koreensis (Prokaryotes > Bacteria > Betaproteobacteria > Chitinimonas)
Derived from the reference map by orthology, which does not show that the pathway is active here.

Reactions
(R)-2-Methylmalate <=> 2-Methylmaleate. (R)-2-Methylmalate <=> 2-Methylmaleate + H2O (R03896, EC 4.2.1.35). Catalysed by 3-isopropylmalate/(R)-2-methylmalate dehydratase small subunit: leuD (H9L41_11265).
2-Methylmaleate <=> D-erythro-3-Methylmalate. 2-Methylmaleate + H2O <=> D-erythro-3-Methylmalate (R03898, EC 4.2.1.35). Catalysed by 3-isopropylmalate/(R)-2-methylmalate dehydratase small subunit: leuD.
D-erythro-3-Methylmalate <=> 2-Oxobutanoate. 2-Oxobutanoate + CO2 + NADH + H+ <=> D-erythro-3-Methylmalate + NAD+ (R00994, EC 1.1.1.85). Catalysed by 3-isopropylmalate dehydrogenase: leuB (H9L41_11255).
Pyruvate => (S)-2-Acetolactate. (S)-2-Acetolactate + CO2 <=> 2 Pyruvate (R00226, EC 2.2.1.6). Catalysed by acetolactate synthase I/II/III large subunit: ilvB (H9L41_21480); acetolactate synthase I/III small subunit: ilvN (H9L41_21485).
Itaconate <=> Itaconyl-CoA. ATP + Itaconate + CoA <=> ADP + Orthophosphate + Itaconyl-CoA (R02404, EC 6.2.1.5). Catalysed by succinyl-CoA synthetase alpha subunit: sucD (H9L41_13800); succinyl-CoA synthetase beta subunit: sucC (H9L41_13805).

This pathway is C5-Branched dibasic acid metabolism - Chitinimonas koreensis.
KEGG pathway cks00660
Class: Metabolism > Carbohydrate metabolism
